Organism: Lachancea thermotolerans CBS 6340. Proteins placed by automatic annotation (unreviewed entries).

Other members. Genes: KLTH0E00594g (C5DH15), KLTH0E00616g (C5DH16), KLTH0E09878g (C5DI57), KLTH0F05456g (C5DKK4)

Pathway: biotin biosynthesis (cofactor biosynthesis) in Lachancea thermotolerans CBS 6340.
